Molybdopterin biosynthesis in Candidatus Syntropharchaeum butanivorans

Class: Cofactor biosynthesis. Proteins placed by automatic annotation (unreviewed entries).

Member: molybdopterin molybdotransferase (EC 2.10.1.1). Genes: SBU_001528 (A0A1F2P303)
  adenylyl-molybdopterin + molybdate = Mo-molybdopterin + AMP + H(+) [RHEA:35047]
Member: GTP 3',8-cyclase (EC 4.1.99.22). Genes: moaA (SBU_001230, A0A1F2P4W8)
  GTP + AH2 + S-adenosyl-L-methionine = (8S)-3',8-cyclo-7,8-dihydroguanosine 5'-triphosphate + 5'-deoxyadenosine + L-methionine + A + H(+) [RHEA:49576]
Member: cyclic pyranopterin monophosphate synthase (EC 4.6.1.17). Genes: moaC (SBU_000420, A0A1F2P5J4)
  (8S)-3',8-cyclo-7,8-dihydroguanosine 5'-triphosphate = cyclic pyranopterin phosphate + diphosphate [RHEA:49580]
Other members. Genes: SBU_001529 (A0A1F2P487)
